Disease: Congenital Erythroderma with Palmoplantar Keratoderma, Hypotrichosis, and Hyper-IgE
Species: Mus musculus
Database: Rat Genome Database disease ontology annotations
Identifier: DOID:9007380
Synonyms: EPKHE; ERYTHRODERMA, CONGENITAL, WITH PALMOPLANTAR KERATODERMA, HYPOTRICHOSIS, RECURRENT INFECTIONS, AND MULTIPLE FOOD ALLERGIES; SAM SYNDROME; SEVERE DERMATITIS, MULTIPLE ALLERGIES, AND METABOLIC WASTING SYNDROME; SEVERE DERMATITIS-MULTIPLE ALLERGIES-METABOLIC WASTING SYNDROME
Parent terms: is a palmoplantar keratosis; is a hypotrichosis; is a primary immunodeficiency disease; is a Exfoliative Dermatitis; is a Genetic Skin Diseases; is a Multiple Abnormalities
Evidence codes: ISO sequence orthology

Genes annotated directly (2):
- Dsg1a (desmoglein 1 alpha): ISO from OMIM; ISO from ClinVar PMID:19018793
- Dsp (desmoplakin): ISO from ClinVar PMID:25741868
